Pathway: Pantothenate and CoA biosynthesis - Leisingera aquaemixtae
KEGG pathway laqu00770
Organism: Leisingera aquaemixtae (Prokaryotes > Bacteria > Alphaproteobacteria > Leisingera)
Projected from a reference pathway through KEGG orthologs, so not all of it need apply to this organism.
Class: Metabolism > Metabolism of cofactors and vitamins

Coenzyme A biosynthesis, pantothenate => CoA (module M00120, complete in this genome):
Step 1: Pantothenate => D-4'-Phosphopantothenate. ATP + Pantothenate <=> ADP + D-4'-Phosphopantothenate (R03018, EC 2.7.1.33). Catalysed by type III pantothenate kinase: R2C4_06325.
Step 2: D-4'-Phosphopantothenate => (R)-4'-Phosphopantothenoyl-L-cysteine. CTP + D-4'-Phosphopantothenate + L-Cysteine <=> CMP + Diphosphate + (R)-4'-Phosphopantothenoyl-L-cysteine (R04231, EC 6.3.2.5). Catalysed by phosphopantothenoylcysteine decarboxylase / phosphopantothenate---cysteine ligase: coaBC (R2C4_02620).
Step 3: (R)-4'-Phosphopantothenoyl-L-cysteine => Pantetheine 4'-phosphate. (R)-4'-Phosphopantothenoyl-L-cysteine <=> Pantetheine 4'-phosphate + CO2 (R03269, EC 4.1.1.36). Catalysed by phosphopantothenoylcysteine decarboxylase / phosphopantothenate---cysteine ligase: coaBC.
Step 4: Pantetheine 4'-phosphate <=> Dephospho-CoA. ATP + Pantetheine 4'-phosphate <=> Diphosphate + Dephospho-CoA (R03035, EC 2.7.7.3). Catalysed by pantetheine-phosphate adenylyltransferase: coaD (R2C4_09170).
Step 5: Dephospho-CoA => CoA. ATP + Dephospho-CoA <=> ADP + CoA (R00130, EC 2.7.1.24). Catalysed by dephospho-CoA kinase: R2C4_18135.

Pyrimidine degradation, uracil => beta-alanine, thymine => 3-aminoisobutanoate (module M00046, complete in this genome):
Step 1: Uracil <=> 5,6-Dihydrouracil. 5,6-Dihydrouracil + NAD+ <=> Uracil + NADH + H+ (R00977, EC 1.3.1.1). Catalysed by dihydropyrimidine dehydrogenase (NAD+) subunit PreT: R2C4_10095; dihydropyrimidine dehydrogenase (NAD+) subunit PreA: preA (R2C4_10090).
Step 2: 5,6-Dihydrouracil => 3-Ureidopropionate. 5,6-Dihydrouracil + H2O <=> 3-Ureidopropionate (R02269, EC 3.5.2.2). Catalysed by dihydropyrimidinase: hydA (R2C4_00605), hydA (R2C4_10075).
Step 3: 3-Ureidopropionate => beta-Alanine. 3-Ureidopropionate + H2O <=> beta-Alanine + CO2 + Ammonia (R00905, EC 3.5.1.6). Catalysed by beta-ureidopropionase / N-carbamoyl-L-amino-acid hydrolase: R2C4_00600, R2C4_16805, R2C4_17055, R2C4_10080.
Step 4: New starting compound: Thymine => (R)-5,6-Dihydrothymine. (R)-5,6-Dihydrothymine + NAD+ <=> Thymine + NADH + H+ (R11026, EC 1.3.1.1). Catalysed by dihydropyrimidine dehydrogenase (NAD+) subunit PreT: R2C4_10095; dihydropyrimidine dehydrogenase (NAD+) subunit PreA: preA.
Step 5: (R)-5,6-Dihydrothymine => (R)-3-Ureidoisobutyrate. (R)-5,6-Dihydrothymine + H2O <=> (R)-3-Ureidoisobutyrate (R03055, EC 3.5.2.2). Catalysed by dihydropyrimidinase: hydA.
Step 6: (R)-3-Ureidoisobutyrate => (R)-3-Amino-2-methylpropanoate. (R)-3-Ureidoisobutyrate + H2O <=> (R)-3-Amino-2-methylpropanoate + CO2 + Ammonia (R04666, EC 3.5.1.6). Catalysed by beta-ureidopropionase / N-carbamoyl-L-amino-acid hydrolase: R2C4_00600, R2C4_16805, R2C4_17055, R2C4_10080.

Pantothenate biosynthesis, valine/L-aspartate => pantothenate (module M00119, partly present):
Step 1: L-Valine <=> 3-Methyl-2-oxobutanoic acid. L-Valine + 2-Oxoglutarate <=> 3-Methyl-2-oxobutanoic acid + L-Glutamate (R01214, EC 2.6.1.42). Catalysed by branched-chain amino acid aminotransferase: R2C4_18030, R2C4_13450, R2C4_18490.
Step 2: 3-Methyl-2-oxobutanoic acid => 2-Dehydropantoate. 5,10-Methylenetetrahydrofolate + 3-Methyl-2-oxobutanoic acid + H2O <=> Tetrahydrofolate + 2-Dehydropantoate (R01226, EC 2.1.2.11). Catalysed by 3-methyl-2-oxobutanoate hydroxymethyltransferase: panB (R2C4_19215).
Step 3: 2-Dehydropantoate <=> (R)-Pantoate. Reaction R02472. No gene is listed for this step.
Step 4: New starting compound: L-Aspartate => beta-Alanine. Reaction R00489. No gene is listed for this step.
Step 5: (R)-Pantoate + beta-Alanine => Pantothenate. ATP + (R)-Pantoate + beta-Alanine <=> AMP + Diphosphate + Pantothenate (R02473, EC 6.3.2.1). Catalysed by pantoate--beta-alanine ligase: R2C4_19220.

Further reactions:
  3-Aminopropanal => beta-Alanine. 3-Aminopropanal + NAD+ + H2O <=> beta-Alanine + NADH + H+ (R00904, EC 1.2.1.3). Catalysed by aldehyde dehydrogenase (NAD+): R2C4_17110, R2C4_17155, R2C4_00105, R2C4_00210, R2C4_19180.
  Pantetheine 4'-phosphate <=> Dephospho-CoA. Dephospho-CoA + H2O <=> Pantetheine 4'-phosphate + AMP (R03036, EC 3.6.1.9). Catalysed by nucleoside triphosphate diphosphatase: mazG (R2C4_07255).
  CoA + Apo-[acyl-carrier protein] => Acyl-carrier protein + Adenosine 3',5'-bisphosphate. CoA + Apo-[acyl-carrier protein] <=> Adenosine 3',5'-bisphosphate + Acyl-carrier protein (R01625, EC 2.7.8.7). Catalysed by holo-[acyl-carrier protein] synthase: R2C4_16325.
  Pyruvate => (S)-2-Acetolactate. (S)-2-Acetolactate + CO2 <=> 2 Pyruvate (R00226, EC 2.2.1.6). Catalysed by acetolactate synthase I/II/III large subunit: R2C4_06875, R2C4_03465, R2C4_10370, R2C4_00405, R2C4_00830; acetolactate synthase I/III small subunit: ilvN (R2C4_06870).
  (S)-2-Acetolactate => (R)-2,3-Dihydroxy-3-methylbutanoate. (R)-2,3-Dihydroxy-3-methylbutanoate + NADP+ <=> (S)-2-Acetolactate + NADPH + H+ (R04439, EC 1.1.1.86). Catalysed by ketol-acid reductoisomerase: ilvC (R2C4_04575).
  (R)-2,3-Dihydroxy-3-methylbutanoate => 3-Methyl-2-oxobutanoic acid. (R)-2,3-Dihydroxy-3-methylbutanoate <=> 3-Methyl-2-oxobutanoic acid + H2O (R04441, EC 4.2.1.9). Catalysed by dihydroxy-acid dehydratase: ilvD (R2C4_15320).
  Pantetheine => Pantetheine 4'-phosphate. ATP + Pantetheine <=> ADP + Pantetheine 4'-phosphate (R02971, EC 2.7.1.33). Catalysed by type III pantothenate kinase: R2C4_06325.
  N-((R)-Pantothenoyl)-L-cysteine => (R)-4'-Phosphopantothenoyl-L-cysteine. ATP + N-((R)-Pantothenoyl)-L-cysteine <=> ADP + (R)-4'-Phosphopantothenoyl-L-cysteine (R04391, EC 2.7.1.33). Catalysed by type III pantothenate kinase: R2C4_06325.

Modules complete in this genome:
  Valine/isoleucine biosynthesis, pyruvate => valine / 2-oxobutanoate => isoleucine (M00019)
  Pyrimidine degradation, uracil => beta-alanine, thymine => 3-aminoisobutanoate (M00046)
  Coenzyme A biosynthesis, pantothenate => CoA (M00120)
